One subsystem of ecModel (Yeast-Species-GEMs, ec_Kluyveromyces_lactis_GEM), a genome-scale metabolic model of Kluyveromyces lactis: 43 reactions and 24 genes.

- glyoxylate + L-alanine -> L-glycine + pyruvate in the cytoplasm. alanine glyoxylate aminotransferase (EC 2.6.1.44), encoded by AGX1 [Q6CKQ2_KLULA].
- 5'-phosphoribosyl-4-(N-succinocarboxamide)-5-aminoimidazole + 3.7037e-05 prot_Q6CVC0 -> AICAR + fumarate in the cytoplasm. adenylosuccinate lyase (AICAR) (No1), encoded by ADE13 [Q6CVC0_KLULA].
- fumarate + L-arginine -> (N(omega)-L-arginino)succinic acid in the cytoplasm. argininosuccinate lyase (reversible) (EC 4.3.2.1), encoded by ARG4 [YHR018C].
- (N(omega)-L-arginino)succinic acid -> fumarate + L-arginine in the cytoplasm. argininosuccinate lyase (EC 4.3.2.1), encoded by ARG4 [YHR018C].
- AMP + fumarate + 9.5785e-05 prot_Q6CVC0 -> adenylo-succinate in the cytoplasm. adenylosuccinate lyase (reversible) (No1), encoded by ADE13 [Q6CVC0_KLULA].
- adenylo-succinate + 3.7037e-05 prot_Q6CVC0 -> AMP + fumarate in the cytoplasm. adenylosuccinate lyase (No1), encoded by ADE13 [Q6CVC0_KLULA].
- (N(omega)-L-arginino)succinic acid + AMP + diphosphate + H+ -> ATP + L-aspartate + L-citrulline in the cytoplasm. argininosuccinate synthase (reversible) (EC 6.3.4.5), encoded by ARG1 [Q6CUL2_KLULA].
- ATP + L-aspartate + L-citrulline -> (N(omega)-L-arginino)succinic acid + AMP + diphosphate + H+ in the cytoplasm. argininosuccinate synthase (EC 6.3.4.5), encoded by ARG1 [Q6CUL2_KLULA].
- ATP + H2O + L-aspartate + L-glutamine -> AMP + diphosphate + H+ + L-asparagine + L-glutamate in the cytoplasm. asparagine synthase (glutamine-hydrolysing) (EC 6.3.5.4), encoded by ASN2 [YGR124W] or ASN1 [Q6CVM7_KLULA].
- H2O + L-asparagine -> ammonium + L-aspartate in the cytoplasm. L-asparaginase (EC 3.5.1.1), encoded by ASP1 [Q6CQZ8_KLULA].
- carbamoyl phosphate + L-aspartate -> H+ + N-carbamoyl-L-aspartate + phosphate in the cytoplasm. aspartate carbamoyltransferase (EC 2.1.3.2, 6.3.5.5), encoded by URA2 [Q6CN46_KLULA].
- GTP + IMP + L-aspartate + 5.0505e-05 prot_Q6CQ65 -> adenylo-succinate + GDP + 2 H+ + phosphate in the cytoplasm. adenylosuccinate synthase (No1), encoded by ADE12 [PURA_KLULA].
- 2-oxoglutarate + L-aspartate -> pmet_r_0216 in the cytoplasm. aspartate transaminase (arm), encoded by AAT2 [Q6CJL3_KLULA] or AAT1 [Q6CK45_KLULA].
- pmet_r_0216 + 8.6266e-07 prot_Q6CJL3 -> L-glutamate + oxaloacetate in the cytoplasm. aspartate transaminase (No1), encoded by AAT2 [Q6CJL3_KLULA].
- H+ + L-glutamate + 4.6874e-06 prot_Q6CT93 -> carbon dioxide + gamma-aminobutyrate in the cytoplasm. glutamate decarboxylase (No1), encoded by GAD1 [Q6CT93_KLULA].
- 2-oxoglutarate + gamma-aminobutyrate + 1.8038e-05 prot_Q6CJ86 -> L-glutamate + succinic semialdehyde in the cytoplasm. 4-aminobutyrate transaminase (No1), encoded by UGA1 [GABAT_KLULA].
- H2O + L-glutamate + NAD + 1.1574e-05 prot_Q6CRJ9 -> 2-oxoglutarate + ammonium + H+ + NADH in the cytoplasm. glutamate dehydrogenase (NAD) (No1), encoded by GDH2 [Q6CRJ9_KLULA].
- 2-oxoglutarate + ammonium + H+ + NADPH -> H2O + L-glutamate + NADP(+) in the cytoplasm. glutamate dehydrogenase (NADP) (EC 1.4.1.4), encoded by GDH3 [Q6CLT3_KLULA] or GDH1 [YOR375C].
- ammonium + ATP + L-glutamate + 5.2709e-06 prot_Q874T6 -> ADP + H+ + L-glutamine + phosphate in the cytoplasm. glutamine synthetase (No1), encoded by GLN1 [GLNA_KLULA].
- 2-oxoglutarate + H+ + L-glutamine + NADH -> 2 L-glutamate + NAD in the cytoplasm. glutamate synthase (NADH2) (EC 1.4.1.14), encoded by GLT1 [Q6CMK0_KLULA].
- L-glutamate + oxaloacetate -> pmet_r_0216_REV in the cytoplasm. aspartate transaminase (reversible) (arm), encoded by AAT2 [Q6CJL3_KLULA] or AAT1 [Q6CK45_KLULA].
- 4.8393e-07 prot_Q6CJL3 + pmet_r_0216_REV -> 2-oxoglutarate + L-aspartate in the cytoplasm. aspartate transaminase (reversible) (No1), encoded by AAT2 [Q6CJL3_KLULA].
- 2-oxoglutarate + erythro-4-hydroxy-L-glutamic acid -> 4-hydroxy-2-oxoglutarate + L-glutamate in the cytoplasm. L-erythro-4-hydroxyglutamate:2-oxoglutarate aminotransferase (EC 2.6.1.1), encoded by AAT2 [Q6CJL3_KLULA].
- 4.8393e-07 prot_Q6CK45 + pmet_r_0216_REV -> 2-oxoglutarate + L-aspartate in the cytoplasm. aspartate transaminase (reversible) (No2), encoded by AAT1 [Q6CK45_KLULA].
- D-fructose 6-phosphate + L-glutamine -> alpha-D-glucosamine 6-phosphate + L-glutamate in the cytoplasm. glutamine-fructose-6-phosphate transaminase (EC 2.6.1.16), encoded by GFA1 [Q6CK47_KLULA].
- 2 ATP + bicarbonate + H2O + L-glutamine + 1.0443e-07 prot_Q6CIQ1 + 1.0443e-07 prot_Q6CN46 -> 2 ADP + carbamoyl phosphate + 2 H+ + L-glutamate + phosphate in the cytoplasm. carbamoyl-phosphate synthase (glutamine-hydrolysing) (No1), encoded by URA2 [Q6CN46_KLULA] and CPA1 [CARA_KLULA].
- H2O + L-glutamine + PRPP + 9.7982e-05 prot_Q6CX97 -> 5-phosphoribosylamine + diphosphate + L-glutamate in the cytoplasm. phosphoribosylpyrophosphate amidotransferase (No1), encoded by ADE4 [Q6CX97_KLULA].
- H2O + NADP(+) + succinic semialdehyde + 1.2291e-05 prot_Q6CMV1 -> 2 H+ + NADPH + succinate in the cytoplasm. succinate-semialdehyde dehydrogenase (NADP) (No1), encoded by UGA2 [Q6CMV1_KLULA].
- pmet_r_0216 + 8.6266e-07 prot_Q6CK45 -> L-glutamate + oxaloacetate in the cytoplasm. aspartate transaminase (No2), encoded by AAT1 [Q6CK45_KLULA].
- 2-oxoglutarate + L-aspartate -> L-glutamate + oxaloacetate in the peroxisome. aspartate transaminase (EC 2.6.1.1), encoded by AAT2 [Q6CJL3_KLULA].
- 3-(4-hydroxyphenyl)pyruvate + L-glutamate -> 2-oxoglutarate + L-tyrosine in the peroxisome. tyrosine transaminase (EC 2.6.1.1), encoded by AAT2 [Q6CJL3_KLULA].
- 2-oxoglutarate + erythro-4-hydroxy-L-glutamic acid -> 4-hydroxy-2-oxoglutarate + L-glutamate in the peroxisome. L-erythro-4-hydroxyglutamate:2-oxoglutarate aminotransferase (EC 2.6.1.1), encoded by AAT2 [Q6CJL3_KLULA].
- L-glutamate + oxaloacetate -> 2-oxoglutarate + L-aspartate in the peroxisome. aspartate transaminase (reversible) (EC 2.6.1.1), encoded by AAT2 [Q6CJL3_KLULA].
- 2-oxoglutarate + L-alanine -> L-glutamate + pyruvate in the mitochondrion. L-alanine transaminase (EC 2.6.1.2), encoded by KLLA0_F19162g [Q6CJE9_KLULA].
- L-glutamate + pyruvate -> 2-oxoglutarate + L-alanine in the mitochondrion. L-alanine transaminase (reversible) (EC 2.6.1.2), encoded by KLLA0_F19162g [Q6CJE9_KLULA].
- 2-oxoglutarate [mitochondrion] + erythro-4-hydroxy-L-glutamic acid [mitochondrion] + 8.6266e-07 prot_Q6CK45 [cytoplasm] -> 4-hydroxy-2-oxoglutarate [mitochondrion] + L-glutamate [mitochondrion]. L-erythro-4-hydroxyglutamate:2-oxoglutarate aminotransferase (No1), encoded by AAT1 [Q6CK45_KLULA].
- L-glutamate [mitochondrion] + oxaloacetate [mitochondrion] + 4.8393e-07 prot_Q6CK45 [cytoplasm] -> 2-oxoglutarate [mitochondrion] + L-aspartate [mitochondrion]. aspartate transaminase (No1), encoded by AAT1 [Q6CK45_KLULA].
- H+ [mitochondrion] + L-glutamate [mitochondrion] + NADH [mitochondrion] + 0.00018519 prot_F2Z666 [cytoplasm] -> 1-pyrroline-5-carboxylate [mitochondrion] + 2 H2O [mitochondrion] + NAD [mitochondrion]. 1-pyrroline-5-carboxylate dehydrogenase (reversible) (No1), encoded by PUT2 [F2Z666_KLULA].
- 1-pyrroline-5-carboxylate [mitochondrion] + 2 H2O [mitochondrion] + NAD [mitochondrion] + 0.00018519 prot_F2Z666 [cytoplasm] -> H+ [mitochondrion] + L-glutamate [mitochondrion] + NADH [mitochondrion]. 1-pyrroline-5-carboxylate dehydrogenase (No1), encoded by PUT2 [F2Z666_KLULA].
- 1-pyrroline-3-hydroxy-5-carboxylic acid [mitochondrion] + 2 H2O [mitochondrion] + NAD [mitochondrion] + 0.00018519 prot_F2Z666 [cytoplasm] -> erythro-4-hydroxy-L-glutamic acid [mitochondrion] + H+ [mitochondrion] + NADH [mitochondrion]. L-1-pyrroline-3-hydroxy-5-carboxylate dehydrogenase (No1), encoded by PUT2 [F2Z666_KLULA].
- erythro-4-hydroxy-L-glutamic acid [mitochondrion] + H+ [mitochondrion] + NADH [mitochondrion] + 0.00018519 prot_F2Z666 [cytoplasm] -> 1-pyrroline-3-hydroxy-5-carboxylic acid [mitochondrion] + 2 H2O [mitochondrion] + NAD [mitochondrion]. L-1-pyrroline-3-hydroxy-5-carboxylate dehydrogenase (reversible) (No1), encoded by PUT2 [F2Z666_KLULA].
- erythro-4-hydroxy-L-glutamic acid [mitochondrion] + 2 H+ [mitochondrion] + NADH [mitochondrion] + 0.00018519 prot_F2Z666 [cytoplasm] -> H2O [mitochondrion] + L-4-hydroxyglutamic semialdehyde [mitochondrion] + NAD [mitochondrion]. L-4-hydroxyglutamate semialdehyde dehydrogenase (reversible) (No1), encoded by PUT2 [F2Z666_KLULA].
- H2O [mitochondrion] + L-4-hydroxyglutamic semialdehyde [mitochondrion] + NAD [mitochondrion] + 0.00018519 prot_F2Z666 [cytoplasm] -> erythro-4-hydroxy-L-glutamic acid [mitochondrion] + 2 H+ [mitochondrion] + NADH [mitochondrion]. L-4-hydroxyglutamate semialdehyde dehydrogenase (No1), encoded by PUT2 [F2Z666_KLULA].

Subsystem: Alanine, aspartate and glutamate metabolism